One subsystem of EMBL GEMs Deinococcus swuensis DY59, a genome-scale metabolic model of Deinococcus swuensis DY59: 10 reactions and 9 genes.
The model file names no subsystems; reactions are grouped by the subsystem or pathway that their identifiers have in BiGG, VMH, KEGG or MetaCyc, so a group may be only a fragment of its pathway.

reaction | equation | compartment | EC | gene rule | PMID
3  nucleotidase  3  AMP | H2O + 3'-AMP → Adenosine + Phosphate | cytosol | 3.1.3.6 | WP_039682618.1 | -
3  nucleotidase  3  UMP | H2O + 3'-UMP → Phosphate + Uridine | cytosol | 3.1.3.6 | WP_039682618.1 | -
3  nucleotidase  3  cMP | H2O + 3'-cmp → Cytidine + Phosphate | cytosol | 3.1.3.6 | WP_039682618.1 | -
3  nucleotidase  guanosine 3  phosphate | H2O + 3'-GMP → Guanosine + Phosphate | cytosol | 3.1.3.6 | WP_039682618.1 | -
Deoxycytidine kinase | ATP + Deoxycytidine → ADP + DCMP + H+ | cytosol | 2.7.1.145, 2.7.1.213, 2.7.1.74 | WP_039685238.1 | -
Deoxyinosine kinase | ATP + Deoxyinosine → ADP + DIMP | cytosol | - | WP_039685240.1 | -
NAD kinase  dTTP | DTTP + NAD+ → DTDP + H+ + NADP+ | cytosol | 2.7.1.23 | - | -
Phosphoribosylformylglycinamidine synthase | ATP + N2-Formyl-N1-(5-phospho-D-ribosyl)glycinamide + L-Glutamine + H2O → ADP + 2-(Formamido)-N1-(5-phospho-D-ribosyl)acetamidine + L-Glutamate + 2 H+ + Phosphate | cytosol | 6.3.5.3 | WP_039685635.1 and WP_039685641.1 and WP_039685645.1 | -
Phosphoribosylaminoimidazole synthetase | ATP + 2-(Formamido)-N1-(5-phospho-D-ribosyl)acetamidine → ADP + 5-amino-1-(5-phospho-D-ribosyl)imidazole + H+ + Phosphate | cytosol | 6.3.3.1 | WP_039684824.1 | -
Uricase | 2 H2O + O2 + Urate → Allantoin + CO2 + Hydrogen peroxide | cytosol | 1.7.3.3 | WP_039682379.1 or WP_039682383.1 | -

Subsystem: Nucleotides and nucleic acids